Organism: Slackia piriformis YIT 12062. Proteins placed by automatic annotation (unreviewed entries).

Sub-pathway: 7,8-dihydroneopterin triphosphate from GTP
Step 1 of 1: GTP cyclohydrolase I (EC 3.5.4.16). Genes: folE (HMPREF9451_01557, K0YV41)
  GTP + H2O = 7,8-dihydroneopterin 3'-triphosphate + formate + H(+) [RHEA:17473]

Pathway: 7,8-dihydroneopterin triphosphate biosynthesis (cofactor biosynthesis) in Slackia piriformis YIT 12062.
